Organism: Pisum sativum
Source: MapMan bin assignment (PLAZA 5.0)

Genes assigned to this bin (6):
Psat4g203640, Psat4g203560, Psat4g205720, Psat1g080880, Psat5g242600, Psat4g205640

MapMan bin: External stimuli response > pathogen > defense mechanisms > defensin activities > defensin (PDF1)
Identifier: 26.9.3.2.1
Parent bin: External stimuli response > pathogen > defense mechanisms > defensin activities
